MapMan bin: Nutrient uptake > phosphorus assimilation > phosphate uptake > phosphate transporter (PHO1)
Species: Tarenaya hassleriana
Database: MapMan bin assignment (PLAZA 5.0)
Identifier: 25.3.2.2
Parent bin: Nutrient uptake > phosphorus assimilation > phosphate uptake

Genes assigned to this bin (9):
THA.LOC104803357, THA.LOC104803356, THA.LOC104805964, THA.LOC104822039, THA.LOC104805176, THA.LOC104823087, THA.LOC104808646, THA.LOC104804762, THA.LOC104821973
